Cell wall organisation > pectin > rhamnogalacturonan I > biosynthesis > beta-1,4-galactosyltransferase
Carpinus fangiana, MapMan bin assignment (PLAZA 5.0)

Identifier: 21.3.2.1.3
Parent bin: Cell wall organisation > pectin > rhamnogalacturonan I > biosynthesis

Genes assigned to this bin (2):
- Cfa014162
- Cfa001160
